# Chronic myeloid leukemia - Colobus angolensis palliatus (Angola colobus)
KEGG pathway cang05220
Organism: Colobus angolensis palliatus (Angola colobus) (Eukaryotes > Animals > Mammals > Primates)
Derived from the reference map by orthology, which does not show that the pathway is active here.
Class: Human Diseases > Cancer: specific types

Chronic myeloid leukemia (CML) is a clonal myeloproliferative disorder of a pluripotent stem cell. The natural history of CML has a triphasic clinical course comprising of an initial chronic phase (CP), which is characterized by expansion of functionally normal myeloid cells, followed by an accelerated phase (AP) and finally a more aggressive blast phase (BP), with loss of terminal differentiation capacity. On the cellular level, CML is associated with a specific chromosome abnormality, the t(9; 22) reciprocal translocation that forms the Philadelphia (Ph) chromosome. The Ph chromosome is the result of a molecular rearrangement between the c-ABL proto-oncogene on chromosome 9 and the BCR (breakpoint cluster region) gene on chromosome 22. The BCR/ABL fusion gene encodes p210 BCR/ABL, an oncoprotein, which, unlike the normal p145 c-Abl, has constitutive tyrosine kinase activity and is predominantly localized in the cytoplasm. While fusion of c-ABL and BCR is believed to be the primary cause of the chronic phase of CML, progression to blast crisis requires other molecular changes. Common secondary abnormalities include mutations in TP53, RB, and p16/INK4A, or overexpression of genes such as EVI1. Additional chromosome translocations are also observed,such as t(3;21)(q26;q22), which generates AML1-EVI1.

Interactions and regulation (reference wiring, genes placed by orthology):
Key: -> activation, -| inhibition, => induced expression, =| repressed expression, --- binding, -+- dissociation, ..> indirect effect, -/- lost interaction, ... state change.
ABL1/BCR -> GRB2; STAT5A/105503146 [STAT5B]
ABL1/BCR -> the complex of CRKL/CRK + CBL; SHC1 group (SHC1, SHC2, SHC3, SHC4) (phosphorylation)
ABL1/BCR ..> MYC
the complex of CRKL/CRK + CBL -> PIK3CD group (PIK3CD, PIK3CB, PIK3CA, PIK3R2, PIK3R3, PIK3R1)
PIK3CD group is linked to AKT1/AKT2/AKT3 via Phosphatidylinositol-3,4,5-trisphosphate
AKT1/AKT2/AKT3 -> CHUK/IKBKB/IKBKG; MDM2 (phosphorylation)
AKT1/AKT2/AKT3 -| BAD; CDKN1B (phosphorylation)
BAD -| BCL2L1
CHUK/IKBKB/IKBKG phosphorylates NFKBIA
MDM2 -| TP53
GRB2 -> GAB2; SOS1/SOS2
GAB2 -> PIK3CD group; PTPN11
SOS1/SOS2 -> HRAS group (HRAS, KRAS, NRAS, 105504520 [NRAS])
HRAS group -> BRAF/RAF1/ARAF
BRAF/RAF1/ARAF -> MAP2K1/MAP2K2 (phosphorylation)
MAP2K1/MAP2K2 -> MAPK3/MAPK1 (phosphorylation)
STAT5A/105503146 [STAT5B] => BCL2L1
NFKB1/RELA -+- NFKBIA
105503427 [CDKN2A] -/- MDM2
TP53 => CDKN1A
CDKN1A -| the complex of CDK4/CDK6 + CCND1
the complex of CDK4/CDK6 + CCND1 phosphorylates RB1
105503427 [CDKN2A] -/- the complex of CDK4/CDK6 + CCND1
TP53 -/- CDKN1A; GADD45A/GADD45G/GADD45B; BAX; BAK1; DDB2; POLK
E2F1/E2F2/E2F3 -+- RB1
TGFB1/TGFB2/TGFB3 -> the complex of TGFBR2 + TGFBR1
the complex of TGFBR2 + TGFBR1 -> SMAD3 (phosphorylation)
SMAD4 --- SMAD3
MECOM -> the complex of HDAC2/HDAC1 + CTBP2/CTBP1
MECOM/RUNX1 -> the complex of HDAC2/HDAC1 + CTBP2/CTBP1

Genes:
PIK3CD (105507333): phosphatidylinositol 4,5-bisphosphate 3-kinase catalytic subunit delta isoform [K00922; EC 2.7.1.153]
PIK3CB (105523405): phosphatidylinositol 4,5-bisphosphate 3-kinase catalytic subunit beta isoform [K00922; EC 2.7.1.153]
PIK3CA (105523708): phosphatidylinositol 4,5-bisphosphate 3-kinase catalytic subunit alpha isoform [K00922; EC 2.7.1.153]
CDK4 (105500487): cyclin-dependent kinase 4 isoform X1 [K02089; EC 2.7.11.22]
CDK6 (105521035): cyclin-dependent kinase 6 [K02091; EC 2.7.11.22]
BAD (105512212): bcl2-associated agonist of cell death [K02158]
BAX (105514789): apoptosis regulator BAX isoform X1 [K02159]
NFKB1 (105512675): nuclear factor NF-kappa-B p105 subunit [K02580]
PIK3R2 (105500411): phosphatidylinositol 3-kinase regulatory subunit beta [K02649]
PIK3R3 (105515019): phosphatidylinositol 3-kinase regulatory subunit gamma isoform X1 [K02649]
PIK3R1 (105524169): phosphatidylinositol 3-kinase regulatory subunit alpha isoform X1 [K02649]
HRAS (105503192): GTPase HRas isoform X1 [K02833]
SOS1 (105507449): son of sevenless homolog 1 [K03099]
SOS2 (105522392): son of sevenless homolog 2 isoform X1 [K03099]
POLK (105524119): DNA polymerase kappa [K03511; EC 2.7.7.7]
GRB2 (105513930): growth factor receptor-bound protein 2 [K04364]
BRAF (105511179): serine/threonine-protein kinase B-raf [K04365; EC 2.7.11.1]
RAF1 (105519101): RAF proto-oncogene serine/threonine-protein kinase isoform X1 [K04366; EC 2.7.11.1]
MAP2K1 (105510526): dual specificity mitogen-activated protein kinase kinase 1 [K04368; EC 2.7.12.2]
MAP2K2 (105512832): dual specificity mitogen-activated protein kinase kinase 2 [K04369; EC 2.7.12.2]
MAPK3 (105505634): mitogen-activated protein kinase 3 isoform X1 [K04371; EC 2.7.11.24]
MAPK1 (105515489): mitogen-activated protein kinase 1 [K04371; EC 2.7.11.24]
MYC (105509076): myc proto-oncogene protein [K04377]
TGFBR2 (105525773): TGF-beta receptor type-2 isoform X1 [K04388; EC 2.7.11.30]
GADD45A (105508083): growth arrest and DNA damage-inducible protein GADD45 alpha isoform X1 [K04402]
GADD45G (105516011): growth arrest and DNA damage-inducible protein GADD45 gamma [K04402]
GADD45B (105527649): growth arrest and DNA damage-inducible protein GADD45 beta isoform X1 [K04402]
CRKL (105515479): crk-like protein [K04438]
CRK (105521621): adapter molecule crk isoform X1 [K04438]
TP53 (105523626): cellular tumor antigen p53 isoform X1 [K04451]
AKT1 (105518411): RAC-alpha serine/threonine-protein kinase isoform X1 [K04456; EC 2.7.11.1]
AKT2 (105519178): RAC-beta serine/threonine-protein kinase [K04456; EC 2.7.11.1]
AKT3 (105521497): RAC-gamma serine/threonine-protein kinase isoform X1 [K04456; EC 2.7.11.1]
MECOM (105516737): MDS1 and EVI1 complex locus protein EVI1 isoform X1 [K04462; EC 2.1.1.367]
CHUK (105507149): inhibitor of nuclear factor kappa-B kinase subunit alpha [K04467; EC 2.7.11.10]
CTBP2 (105503335): C-terminal-binding protein 2 isoform X1 [K04496; EC 1.1.1.428]
CTBP1 (105508025): C-terminal-binding protein 1 [K04496; EC 1.1.1.428]
SMAD4 (105502346): mothers against decapentaplegic homolog 4 [K04501]
CCND1 (105512055): G1/S-specific cyclin-D1 isoform X1 [K04503]
BCL2L1 (105524720): bcl-2-like protein 1 [K04570]
TGFBR1 (105509956): TGF-beta receptor type-1 [K04674; EC 2.7.11.30]
CBL (105501218): E3 ubiquitin-protein ligase CBL [K04707; EC 2.3.2.27]
NFKBIA (105500419): NF-kappa-B inhibitor alpha [K04734]
RELA (105512156): transcription factor p65 [K04735]
HDAC2 (105506760): histone deacetylase 2 isoform X1 [K06067; EC 3.5.1.98]
HDAC1 (105521274): histone deacetylase 1 [K06067; EC 3.5.1.98]
SHC1 (105502016): SHC-transforming protein 1 isoform X1 [K06279]
RB1 (105510064): retinoblastoma-associated protein [K06618]
ABL1 (105504013): tyrosine-protein kinase ABL1 isoform X1 [K06619; EC 2.7.10.2]
E2F3 (105526691): transcription factor E2F3 [K06620]
105503427: cyclin-dependent kinase inhibitor 2A [K06621]
CDKN1B (105520264): cyclin-dependent kinase inhibitor 1B isoform X1 [K06624]
CDKN1A (105514162): cyclin-dependent kinase inhibitor 1 isoform X1 [K06625]
MDM2 (105502659): E3 ubiquitin-protein ligase Mdm2 isoform X1 [K06643; EC 2.3.2.27]
IKBKB (105525125): inhibitor of nuclear factor kappa-B kinase subunit beta isoform X1 [K07209; EC 2.7.11.10]
IKBKG (105527033): NF-kappa-B essential modulator [K07210]
PTPN11 (105502317): tyrosine-protein phosphatase non-receptor type 11 [K07293; EC 3.1.3.48]
KRAS (105515217): GTPase KRas isoform X1 [K07827]
105504520: GTPase NRas [K07828]
NRAS (105505387): GTPase NRas [K07828]
GAB2 (105509616): GRB2-associated-binding protein 2 [K08091]
RUNX1 (105517495): runt-related transcription factor 1 [K08367]
ARAF (105509473): serine/threonine-protein kinase A-Raf [K08845; EC 2.7.11.1]
BCR (105521972): LOW QUALITY PROTEIN: breakpoint cluster region protein [K08878; EC 2.7.11.1]
E2F2 (105514294): transcription factor E2F2 [K09389]
DDB2 (105527128): DNA damage-binding protein 2 isoform X1 [K10140]
STAT5A (105503010): signal transducer and activator of transcription 5A [K11223]
105503146: signal transducer and activator of transcription 5B [K11224]
TGFB1 (105507882): transforming growth factor beta-1 [K13375]
TGFB2 (105502787): transforming growth factor beta-2 isoform X1 [K13376]
TGFB3 (105517128): transforming growth factor beta-3 [K13377]
BAK1 (105514219): bcl-2 homologous antagonist/killer isoform X1 [K14021]
SHC2 (105527663): SHC-transforming protein 2 [K17447]
SHC3 (105516026): SHC-transforming protein 3 [K17448]
SHC4 (105502189): SHC-transforming protein 4 [K17449]
E2F1 (105525035): transcription factor E2F1 [K17454]
SMAD3 (105510522): mothers against decapentaplegic homolog 3 isoform X1 [K23605]
